Porphyrin metabolism - Flavobacterium pallidum
KEGG pathway fpal00860
Organism: Flavobacterium pallidum (Prokaryotes > Bacteria > Bacteroidota > Flavobacterium)
Derived from the reference map by orthology, which does not show that the pathway is active here.
Class: Metabolism > Metabolism of cofactors and vitamins

Porphyrins are a group of chemical compounds with the backbone ring structure consisting of four linked pyrrole units. Metal complexes of porphyrins, as well as those of corrinoids with the one-carbon shorter ring structure, play important biological roles. They include iron-containing heme, magnesium-containing chlorophyll, nickel-containing coenzyme F430 and cobalt-containing cobamide (such as vitamin B12 coenzyme) as shown in this map.

Heme biosynthesis, plants and bacteria, glutamate => heme (module M00121, complete in this genome)
Step 1: L-Glutamate => L-Glutamyl-tRNA(Glu). tRNA(Glu) + L-Glutamate + ATP <=> L-Glutamyl-tRNA(Glu) + Diphosphate + AMP (R05578, EC 6.1.1.17). Catalysed by glutamyl-tRNA synthetase: HYN49_03885.
Step 2: L-Glutamyl-tRNA(Glu) => (S)-4-Amino-5-oxopentanoate. L-Glutamyl-tRNA(Glu) + NADPH + H+ <=> (S)-4-Amino-5-oxopentanoate + tRNA(Glu) + NADP+ (R04109, EC 1.2.1.70). Catalysed by glutamyl-tRNA reductase: hemA (HYN49_03315).
Step 3: (S)-4-Amino-5-oxopentanoate => 5-Aminolevulinate. 5-Aminolevulinate <=> (S)-4-Amino-5-oxopentanoate (R02272, EC 5.4.3.8). Catalysed by glutamate-1-semialdehyde 2,1-aminomutase: hemL (HYN49_00760).
Step 4: 5-Aminolevulinate => Porphobilinogen. 2 5-Aminolevulinate <=> Porphobilinogen + 2 H2O (R00036, EC 4.2.1.24). Catalysed by porphobilinogen synthase: HYN49_03350.
Step 5: Porphobilinogen => Hydroxymethylbilane. 4 Porphobilinogen + H2O <=> Hydroxymethylbilane + 4 Ammonia (R00084, EC 2.5.1.61). Catalysed by hydroxymethylbilane synthase: HYN49_03320.
Step 6: Hydroxymethylbilane => Uroporphyrinogen III. Hydroxymethylbilane <=> Uroporphyrinogen III + H2O (R03165, EC 4.2.1.75). Catalysed by uroporphyrinogen-III synthase: HYN49_02310, HYN49_03325.
Step 7: Uroporphyrinogen III => Coproporphyrinogen III. Uroporphyrinogen III <=> Coproporphyrinogen III + 4 CO2 (R03197, EC 4.1.1.37). Catalysed by uroporphyrinogen decarboxylase: hemE (HYN49_03330).
Step 8: Coproporphyrinogen III => Protoporphyrinogen IX. Coproporphyrinogen III + Oxygen <=> Protoporphyrinogen IX + 2 CO2 + 2 H2O (R03220, EC 1.3.3.3). Catalysed by coproporphyrinogen III oxidase: HYN49_03345.
Step 9: Protoporphyrinogen IX => Protoporphyrin. Protoporphyrinogen IX + 3 Acceptor <=> Protoporphyrin + 3 Reduced acceptor (R12605, EC 1.3.99.-). Catalysed by protoporphyrinogen IX oxidase: HYN49_03295.
Step 10: Protoporphyrin => Heme. Protoporphyrin + Fe2+ <=> Heme + 2 H+ (R00310, EC 4.98.1.1). Catalysed by protoporphyrin/coproporphyrin ferrochelatase: HYN49_03305.

Further reactions
  Cob(II)yrinate a,c diamide => Adenosyl cobyrinate a,c diamide. 2 ATP + 2 Cob(II)yrinate a,c diamide + [Reduced NADPH---hemoprotein reductase] <=> 2 Triphosphate + 2 Adenosyl cobyrinate a,c diamide + [Oxidized NADPH---hemoprotein reductase] (R12184, EC 2.5.1.17). Catalysed by cob(I)alamin adenosyltransferase: HYN49_08335.
  Coproporphyrin III => Fe-coproporphyrin III. Fe-coproporphyrin III + 2 H+ <=> Coproporphyrin III + Fe2+ (R11329, EC 4.99.1.9). Catalysed by protoporphyrin/coproporphyrin ferrochelatase: HYN49_03305.
  Cob(I)yrinate a,c diamide => Adenosyl cobyrinate a,c diamide. Cob(I)yrinate a,c diamide + ATP <=> Adenosyl cobyrinate a,c diamide + Triphosphate (R05220, EC 2.5.1.17). Catalysed by cob(I)alamin adenosyltransferase: HYN49_08335.
  Uroporphyrinogen I => Coproporphyrinogen I. Uroporphyrinogen I <=> Coproporphyrinogen I + 4 CO2 (R04972, EC 4.1.1.37). Catalysed by uroporphyrinogen decarboxylase: hemE.
  Protoporphyrin => Magnesium protoporphyrin. ATP + Protoporphyrin + Magnesium cation + H2O <=> ADP + Orthophosphate + Magnesium protoporphyrin + 2 H+ (R03877, EC 6.6.1.1). Catalysed by magnesium chelatase subunit I: HYN49_13195.
  Heme => Heme O. Heme + H2O + trans,trans-Farnesyl diphosphate <=> Heme O + Diphosphate (R07411, EC 2.5.1.141). Catalysed by heme o synthase: cyoE (HYN49_05520).
  Heme O => Heme A. Heme O + H2O + 2 Acceptor <=> Heme A + 2 Reduced acceptor (R07412, EC 1.17.99.9). Catalysed by heme a synthase: HYN49_09170.
  Cob(I)alamin => Cobamide coenzyme. ATP + Cob(I)alamin <=> Triphosphate + Cobamide coenzyme (R01492, EC 2.5.1.17). Catalysed by cob(I)alamin adenosyltransferase: HYN49_08335.
  Cobinamide => Adenosyl cobinamide. ATP + Cobinamide <=> Triphosphate + Adenosyl cobinamide (R07268, EC 2.5.1.17). Catalysed by cob(I)alamin adenosyltransferase: HYN49_08335.

Modules complete in this genome
  Heme biosynthesis, plants and bacteria, glutamate => heme (M00121)
